Glycerol degradation via glycerol kinase pathway in Mycobacterium paraffinicum

Class: Polyol metabolism. Proteins placed by automatic annotation (unreviewed entries).

Sub-pathway: sn-glycerol 3-phosphate from glycerol
Step 1 of 1: glycerol kinase (EC 2.7.1.30). Genes: glpK (BRW65_04300, A0A1Q4I1H5)
  glycerol + ATP = sn-glycerol 3-phosphate + ADP + H(+) [RHEA:21644]
